Pathway: Novobiocin biosynthesis - Streptomyces rectiverticillatus
KEGG pathway srk00401
Organism: Streptomyces rectiverticillatus (Prokaryotes > Bacteria > Actinomycetota > Streptomyces)
Projected from a reference pathway through KEGG orthologs, so not all of it need apply to this organism.
Class: Metabolism > Biosynthesis of other secondary metabolites

[Reactions]
  L-Tyrosine <=> 3-(4-Hydroxyphenyl)pyruvate. L-Tyrosine + 2-Oxoglutarate <=> 3-(4-Hydroxyphenyl)pyruvate + L-Glutamate (R00734, EC 2.6.1.1, 2.6.1.9). Catalysed by aspartate aminotransferase: FGW37_14345, FGW37_26145, FGW37_26630; histidinol-phosphate aminotransferase: FGW37_07895, FGW37_08585, hisC (FGW37_16885).
  Prephenate => 3-(4-Hydroxyphenyl)pyruvate. Prephenate + NAD+ <=> 3-(4-Hydroxyphenyl)pyruvate + CO2 + NADH + H+ (R01728, EC 1.3.1.12). Catalysed by prephenate dehydrogenase: FGW37_05820, FGW37_07365.

[Compounds on the reference map, across all species]
L-Tyrosine; L-Proline; Prephenate; 3-(4-Hydroxyphenyl)pyruvate; Coumermycin A1; Novobiocin; Clorobiocin; 3-Dimethylallyl-4-hydroxyphenylpyruvate; 3-Dimethylallyl-4-hydroxymandelic acid; 3-Dimethylallyl-4-hydroxybenzoate; 3-Dimethylallyl-4-hydroxybenzaldehyde; 3-Dimethylallyl-beta-hydroxy-L-tyrosyl-[pcp]; L-Tyrosyl-[pcp]; beta-Hydroxy-L-tyrosyl-[pcp]; beta-Keto-L-tyrosyl-[pcp]; 2-Hydroxy-beta-keto-L-tyrosyl-[pcp]; 3-Amino-4,7-dihydroxycoumarin; 3-Amino-4,7-dihydroxy-8-chlorocoumarin; L-Prolyl-[pcp]; Chlorobiocic acid; Novclobiocin 105; Novclobiocin 104; Novobiocic acid; Demethyldecarbamoylnovobiocin; Decarbamoylnovobiocin; 3-Methylpyrrole-2,4-dicarboxylic acid; Coumermic acid; Coumermycin D; dTDP-5-dimethyl-L-lyxose; Pyrrole-2-carbonyl-[pcp]; 8-Demethylnovobiocic acid; 5-[[(4,7-Dihydroxy-2-oxo-2H-1-benzopyran-3-yl)amino]carbonyl]-4-methyl-1H-pyrrole-3-carboxylate

[Drugs]
  Coumermycin (USAN)

[Related pathways]
  Arginine and proline metabolism; Phenylalanine, tyrosine and tryptophan biosynthesis; Polyketide sugar unit biosynthesis
